Pathway: RNA degradation - Deferribacter desulfuricans
KEGG pathway ddf03018
Organism: Deferribacter desulfuricans (Prokaryotes > Bacteria > Deferribacterota > Deferribacter)
The steps and any description are KEGG's general ones. This genome's genes are matched to them by orthology.
Class: Genetic Information Processing > Folding, sorting and degradation

## Genes
* eno (DEFDS_0201): enolase [K01689; EC 4.2.1.11]
* DEFDS_1520: polyribonucleotide nucleotidyltransferase [K00962; EC 2.7.7.8]
* DEFDS_0659: ribonuclease [K12573; EC 3.1.13.1]
* deaD (DEFDS_1798): ATP-dependent RNA helicase, DEAD/DEAH box family [K05592; EC 5.6.2.7]
* rho (DEFDS_0096): transcription termination factor Rho [K03628]
* DEFDS_0481: conserved hypothetical protein [K18682; EC 3.1.-.-]
* DEFDS_0408: conserved hypothetical protein [K12574; EC 3.1.-.-]
* DEFDS_0940: 6-phosphofructokinase [K00850; EC 2.7.1.11]
* DEFDS_2114: molecular chaperone DnaK [K04043]
* DEFDS_1195: molecular chaperone DnaK [K04043]
* groEL (DEFDS_0240): chaperonin GroEL [K04077; EC 5.6.1.7]
* DEFDS_0146: small nuclear ribonucleoprotein [K03666]
* DEFDS_1085: RNA-binding protein Hfq [K03666]
* DEFDS_0057: tRNA nucleotidyltransferase (CCA-adding enzyme) [K00970; EC 2.7.7.19]
